# Acinetobacter radioresistens XH1688

Carbohydrate-active enzymes of this genome, by CAZy family (locus or protein name [GenBank protein]).
Taxonomy ID: 40216
Lineage: cellular organisms; Bacteria; Pseudomonadati; Pseudomonadota; Gammaproteobacteria; Moraxellales; Moraxellaceae; Acinetobacter
Glycoside Hydrolases (GH) in 13 proteins; GlycosylTransferases (GT) in 22 proteins; Carbohydrate Esterases (CE) in 1 proteins; Carbohydrate-Binding Modules (CBM) in 4 proteins

GH3 (1): ABLB95_02400 (NagZ) [XDO93857.1]
GH23 (6): ABLB95_14935 [XDO94946.1]; ABLB95_14920 [XDO94943.1]; ABLB95_04075 [XDO94159.1]; ABLB95_12430 [XDO93051.1]; ABLB95_07195 [XDO94720.1]; ABLB95_04060 [XDO94156.1]
GH23+CBM50+CBM50+CBM50+CBM50+CBM50+CBM50+CBM50 (1): ABLB95_10220 [XDO92652.1]
GH25 (1): ABLB95_00965 [XDO93596.1]
GH103 (2): ABLB95_09385 (MltB) [XDO92504.1]; ABLB95_14415 [XDO93398.1]
GHnc (2): ABLB95_09665 (MltG) [XDO92554.1]; ABLB95_09390 [XDO92505.1]
GT2 (6): ABLB95_00290 [XDO93476.1]; ABLB95_02255 [XDO93830.1]; ABLB95_02570 [XDO93888.1]; ABLB95_00300 [XDO93478.1]; ABLB95_00320 [XDO93482.1]; ABLB95_13105 [XDO93174.1]
GT4 (5): ABLB95_00310 [XDO93480.1]; ABLB95_02095 [XDO93800.1]; ABLB95_02410 [XDO93859.1]; ABLB95_00325 [XDO93483.1]; ABLB95_02540 [XDO93882.1]
GT19 (1): ABLB95_07370 (LpxB) [XDO92133.1]
GT20 (1): ABLB95_11380 [XDO92869.1]
GT28 (1): ABLB95_13820 (MurG) [XDO93298.1]
GT30 (1): ABLB95_13700 [XDO93277.1]
GT51 (3): ABLB95_13200 (PonA) [XDO93191.1]; ABLB95_10530 (MtgA) [XDO92711.1]; ABLB95_08925 (MrcB) [XDO92414.1]
GT81 (1): ABLB95_04835 [XDO94290.1]
GT119 (2): ABLB95_01180 (FtsW) [XDO93638.1]; ABLB95_09380 (RodA) [XDO92503.1]
GT122 (1): ABLB95_00315 [XDO93481.1]
CE11 (1): ABLB95_13790 (LpxC) [XDO93293.1]
CBM50 (3): ABLB95_04515 [XDO94236.1]; ABLB95_11285 (LysM) [XDO92850.1]; ABLB95_00885 [XDO93585.1]